A KEGG organism pathway
Organism: Penaeus monodon (black tiger shrimp) (Eukaryotes > Animals > other Arthropods > Crustaceans)
Projected from a reference pathway through KEGG orthologs, so not all of it need apply to this organism.

Genes
119591581: proton-coupled folate transporter-like [K14613]
Mthfs (119568788): 5-formyltetrahydrofolate cyclo-ligase-like [K01934; EC 6.3.3.2]
pug (119594134): LOW QUALITY PROTEIN: C-1-tetrahydrofolate synthase, cytoplasmic-like [K00288; EC 1.5.1.5, 3.5.4.9, 6.3.4.3]
119568400: methylenetetrahydrofolate reductase-like [K25004; EC 1.5.1.53]
119585312: canalicular multispecific organic anion transporter 2-like [K05667]

This pathway is Folate transport and metabolism - Penaeus monodon (black tiger shrimp).
KEGG pathway pmoo04981
Class: Organismal Systems > Digestive system
